# Vancomycin resistance - Erysipelothrix rhusiopathiae Fujisawa
KEGG pathway erh01502
Organism: Erysipelothrix rhusiopathiae Fujisawa (Prokaryotes > Bacteria > other Bacillota > Erysipelothrix)
Derived from the reference map by orthology, which does not show that the pathway is active here.
Class: Human Diseases > Drug resistance: antimicrobial

[Interactions and regulation (reference wiring, genes placed by orthology)]
  ERH_1429 [vanRB] induces expression of ERH_0151 [vanY]/ERH_1204 [vanY].

[Genes]
  ERH_1429: two-component system, response regulator [K18344]
  alr1 (ERH_0068): alanine racemase [K01775; EC 5.1.1.1]
  murF (ERH_0655): UDP-N-acetylmuramoyl-tripeptide--D-alanyl-D-alanine ligase [K01929; EC 6.3.2.10]
  mraY (ERH_0529): phospho-N-acetylmuramoyl-pentapeptide-transferase [K01000; EC 2.7.8.13]
  murG (ERH_0911): undecaprenyldiphospho-muramoylpentapeptide beta-N-acetylglucosaminyltransferase [K02563; EC 2.4.1.227]
  ERH_0151: putative D-alanyl-D-alanine carboxypeptidase [K07260; EC 3.4.17.14]
  ERH_1204: putative D-alanyl-D-alanine carboxypeptidase [K07260; EC 3.4.17.14]
